A KEGG organism pathway
Organism: Bartonella heixiaziensis (Prokaryotes > Bacteria > Alphaproteobacteria > Bartonella)
Genes are placed on KEGG's reference pathway by orthology. The organism may not use every step.
Only part of this genome's gene assignments is listed here.

Reactions:
Nicotinate D-ribonucleotide <=> Nicotinate. Nicotinate D-ribonucleotide + Diphosphate + ADP + Orthophosphate <=> Nicotinate + 5-Phospho-alpha-D-ribose 1-diphosphate + ATP + H2O + H+ (R01724, EC 6.3.4.21). Catalysed by nicotinate phosphoribosyltransferase: pncB (ACRPOS_009010).
Deamino-NAD+ => Nicotinate D-ribonucleotide. Deamino-NAD+ + H2O <=> AMP + Nicotinate D-ribonucleotide (R03004, EC 3.6.1.9). Catalysed by nucleoside triphosphate diphosphatase: mazG (ACRPOS_002945).
Nicotinamide => Nicotinate. Nicotinamide + H2O <=> Nicotinate + Ammonia (R01268, EC 3.5.1.19). Catalysed by nicotinamidase/pyrazinamidase: pncA (ACRPOS_005380).
NAD+ => Nicotinamide D-ribonucleotide. NAD+ + H2O <=> AMP + Nicotinamide D-ribonucleotide (R00103, EC 3.6.1.9). Catalysed by nucleoside triphosphate diphosphatase: mazG.

This pathway is Nicotinate and nicotinamide metabolism - Bartonella heixiaziensis.
KEGG pathway bhx00760
Class: Metabolism > Metabolism of cofactors and vitamins
